MapMan bin: Protein degradation > peptidase families > metallopeptidase activities > aminopeptidase activities
Species: Cyanidioschyzon merolae
Database: MapMan bin assignment (Mercator4 X4, Ensembl Plants 39)
Identifier: 19.5.5.6
Parent bin: Protein degradation > peptidase families > metallopeptidase activities
Child terms with annotated genes: Protein degradation > peptidase families > metallopeptidase activities > aminopeptidase activities > M24 methionyl aminopeptidase (MAP1) (2); Protein degradation > peptidase families > metallopeptidase activities > aminopeptidase activities > M24 methionyl aminopeptidase (MAP2) (1); Protein degradation > peptidase families > metallopeptidase activities > aminopeptidase activities > M17 leucyl aminopeptidase (LAP) (2); Protein degradation > peptidase families > metallopeptidase activities > aminopeptidase activities > M18 aspartyl aminopeptidase (DAP) (1); Protein degradation > peptidase families > metallopeptidase activities > aminopeptidase activities > M1 neutral/aromatic-hydroxyl amino acid aminopeptidase (2)

Protein degradation > peptidase families > metallopeptidase activities > aminopeptidase activities > M24 methionyl aminopeptidase (MAP1) (2):
CYME_CMT169C CYME_CMT395C

Protein degradation > peptidase families > metallopeptidase activities > aminopeptidase activities > M24 methionyl aminopeptidase (MAP2) (1):
- CYME_CMP247C (methionyl aminopeptidase)

Protein degradation > peptidase families > metallopeptidase activities > aminopeptidase activities > M17 leucyl aminopeptidase (LAP) (2):
- CYME_CMH153C (probable leucine aminopeptidase)
- CYME_CMI185C (probable leucine aminopeptidase)

Protein degradation > peptidase families > metallopeptidase activities > aminopeptidase activities > M18 aspartyl aminopeptidase (DAP) (1):
- CYME_CMG039C (aspartyl aminopeptidase)

Protein degradation > peptidase families > metallopeptidase activities > aminopeptidase activities > M1 neutral/aromatic-hydroxyl amino acid aminopeptidase (2):
CYME_CMS341C, CYME_CMF182C
